# Exopolysaccharide biosynthesis - Rathayibacter sp. VKM Ac-2759
KEGG pathway rath00543
Organism: Rathayibacter sp. VKM Ac-2759 (Prokaryotes > Bacteria > Actinomycetota > Rathayibacter)
Derived from the reference map by orthology, which does not show that the pathway is active here.
Only part of this genome's gene assignments is listed here.
Class: Metabolism > Glycan biosynthesis and metabolism

Extracellular polysaccharides or exopolysaccharides (EPS) are diverse macromolecules synthesized by microorganisms and secreted into the surrounding environment. Major parts of biofilms for bacterial communities are formed by exopolysaccharides, such as colonic acid, alginate, Psl polysaccharide, poly-N-acetyl-glucosamine and vibrio polysaccharide. Other examples of EPSs include amylovoran and stewartan in plant-pathogenic bacteria, as well as industrially used xanthan.

## Genes
cysE (GSU68_03825): serine O-acetyltransferase [K00640; EC 2.3.1.30]
GSU68_11340: glycosyltransferase [K13658; EC 2.4.1.251]
